Phospholipid metabolism in Lentibacillus amyloliquefaciens

Class: Lipid metabolism. Proteins placed by automatic annotation (unreviewed entries).

Member: acyl phosphate:glycerol-3-phosphate acyltransferase (EC 2.3.1.275). Genes: plsY (AOX59_04240, A0A0U3NVE4), plsY (AOX59_11695, A0A0U3WC93)
  an acyl phosphate + sn-glycerol 3-phosphate = a 1-acyl-sn-glycero-3-phosphate + phosphate [RHEA:34075]
Member: phosphate acyltransferase (EC 2.3.1.274). Genes: plsX (AOX59_01750, A0A0U4DQ21)
  a fatty acyl-[ACP] + phosphate = an acyl phosphate + holo-[ACP] [RHEA:42292]
